# Protein translocation > mitochondrion > outer mitochondrion membrane SAM insertion system > component SAM/Tob55

Organism: Gossypium hirsutum
Source: MapMan bin assignment (PLAZA 5.0)

Genes assigned to this bin (4):
Gohir.A01G065600, Gohir.D01G053000, Gohir.D06G167900, Gohir.A06G162400

Identifier: 23.2.2.1
Parent bin: Protein translocation > mitochondrion > outer mitochondrion membrane SAM insertion system
